L-leucine biosynthesis in Zancudomyces culisetae

Class: Amino-acid biosynthesis. Proteins placed by automatic annotation (unreviewed entries).

Sub-pathway: L-leucine from 3-methyl-2-oxobutanoate
Step 3 of 4: 3-isopropylmalate dehydrogenase (EC 1.1.1.85). Genes: AX774_g8147 (A0A1R1PBY0)
  (2R,3S)-3-isopropylmalate + NAD(+) = 4-methyl-2-oxopentanoate + CO2 + NADH [RHEA:32271]
